Ribosome - Pandoraea oxalativorans
KEGG pathway pox03010
Organism: Pandoraea oxalativorans (Prokaryotes > Bacteria > Betaproteobacteria > Pandoraea)
Genes are placed on KEGG's reference pathway by orthology. The organism may not use every step.
Class: Genetic Information Processing > Translation

Genes
MB84_10790: 30S ribosomal protein S1 [K02945]
MB84_15425: 30S ribosomal protein S2 [K02967]
MB84_02880: 30S ribosomal protein S3 [K02982]
MB84_02785: 30S ribosomal protein S4 [K02986]
MB84_02825: 30S ribosomal protein S5 [K02988]
MB84_15100: 30S ribosomal protein S6 [K02990]
MB84_02930: 30S ribosomal protein S7 [K02992]
MB84_02840: 30S ribosomal protein S8 [K02994]
MB84_08930: 30S ribosomal protein S9 [K02996]
MB84_02915: 30S ribosomal protein S10 [K02946]
MB84_02790: 30S ribosomal protein S11 [K02948]
MB84_02935: 30S ribosomal protein S12 [K02950]
MB84_02795: 30S ribosomal protein S13 [K02952]
MB84_02845: 30S ribosomal protein S14 [K02954]
MB84_19425: 30S ribosomal protein S15 [K02956]
MB84_12875: 30S ribosomal protein S16 [K02959]
MB84_02865: 30S ribosomal protein S17 [K02961]
MB84_15110: 30S ribosomal protein S18 [K02963]
MB84_02890: 30S ribosomal protein S19 [K02965]
MB84_24220: 30S ribosomal protein S20 [K02968]
MB84_21100: 30S ribosomal protein S21 [K02970]
MB84_03085: 50S ribosomal protein L1 [K02863]
MB84_02895: 50S ribosomal protein L2 [K02886]
MB84_02910: 50S ribosomal protein L3 [K02906]
MB84_02905: 50S ribosomal protein L4 [K02926]
MB84_02850: 50S ribosomal protein L5 [K02931]
MB84_02835: 50S ribosomal protein L6 [K02933]
MB84_03075: 50S ribosomal protein L7/L12 [K02935]
MB84_15115: 50S ribosomal protein L9 [K02939]
MB84_03080: 50S ribosomal protein L10 [K02864]
MB84_03090: 50S ribosomal protein L11 [K02867]
MB84_08925: 50S ribosomal protein L13 [K02871]
MB84_02860: 50S ribosomal protein L14 [K02874]
MB84_02815: 50S ribosomal protein L15 [K02876]
MB84_02875: 50S ribosomal protein L16 [K02878]
MB84_02775: 50S ribosomal protein L17 [K02879]
MB84_02830: 50S ribosomal protein L18 [K02881]
MB84_12890: 50S ribosomal protein L19 [K02884]
MB84_19225: 50S ribosomal protein L20 [K02887]
MB84_01490: 50S ribosomal protein L21 [K02888]
MB84_02885: 50S ribosomal protein L22 [K02890]
MB84_02900: 50S ribosomal protein L23 [K02892]
MB84_02855: 50S ribosomal protein L24 [K02895]
MB84_07355: 50S ribosomal protein L25/general stress protein Ctc [K02897]
MB84_01485: 50S ribosomal protein L27 [K02899]
MB84_23985: 50S ribosomal protein L28 [K02902]
MB84_02870: 50S ribosomal protein L29 [K02904]
MB84_02820: 50S ribosomal protein L30 [K02907]
MB84_19380: 50S ribosomal protein L31 [K02909]
MB84_00160: 50S ribosomal protein L32 [K02911]
MB84_23990: 50S ribosomal protein L33 [K02913]
MB84_04645: 50S ribosomal protein L34 [K02914]
MB84_19230: 50S ribosomal protein L35 [K02916]
MB84_02800: 50S ribosomal protein L36 [K02919]
MB84_01755: 16S ribosomal RNA [K01977]
MB84_03230: 16S ribosomal RNA [K01977]
MB84_09580: 16S ribosomal RNA [K01977]
MB84_23160: 16S ribosomal RNA [K01977]
MB84_01740: 23S ribosomal RNA [K01980]
MB84_03215: 23S ribosomal RNA [K01980]
MB84_09595: 23S ribosomal RNA [K01980]
MB84_23145: 23S ribosomal RNA [K01980]
rrf (MB84_01735): 5S ribosomal RNA [K01985]
rrf (MB84_09600): 5S ribosomal RNA [K01985]
rrf (MB84_23140): 5S ribosomal RNA [K01985]
rrf (MB84_03210): 5S ribosomal RNA [K01985]
